3-deoxy-D-manno-octulosonate biosynthesis in Aquirufa antheringensis

Class: Carbohydrate biosynthesis. Proteins placed by automatic annotation (unreviewed entries).

Sub-pathway: 3-deoxy-D-manno-octulosonate from D-ribulose 5-phosphate
Step 2 of 3: 3-deoxy-8-phosphooctulonate synthase (EC 2.5.1.55). Genes: EWU20_05515 (A0A4Q9BEF7)
  D-arabinose 5-phosphate + phosphoenolpyruvate + H2O = 3-deoxy-alpha-D-manno-2-octulosonate-8-phosphate + phosphate [RHEA:14053]
